A KEGG organism pathway
Organism: Kribbella flavida (Prokaryotes > Bacteria > Actinomycetota > Kribbella)
Genes are placed on KEGG's reference pathway by orthology. The organism may not use every step.

Reactions
  Geraniol => Geranial. Geraniol + NADP+ <=> Geranial + NADPH + H+ (R03581, EC 1.1.1.183). Catalysed by alcohol/geraniol dehydrogenase (NADP+): Kfla_3954.
  3-Hydroxy-3-(4-methylpent-3-en-1-yl)glutaryl-CoA => 7-Methyl-3-oxo-6-octenoyl-CoA. 3-Hydroxy-3-(4-methylpent-3-en-1-yl)glutaryl-CoA <=> 7-Methyl-3-oxo-6-octenoyl-CoA + Acetate (R08090, EC 4.1.3.4). Catalysed by hydroxymethylglutaryl-CoA lyase: Kfla_0141.
  7-Methyl-3-oxo-6-octenoyl-CoA => 5-Methylhex-4-enoyl-CoA. 7-Methyl-3-oxo-6-octenoyl-CoA + CoA <=> 5-Methylhex-4-enoyl-CoA + Acetyl-CoA (R08091, EC 2.3.1.16). Catalysed by acetyl-CoA acyltransferase: Kfla_3735.
  (2E)-5-Methylhexa-2,4-dienoyl-CoA => 3-Hydroxy-5-methylhex-4-enoyl-CoA. (2E)-5-Methylhexa-2,4-dienoyl-CoA + H2O <=> 3-Hydroxy-5-methylhex-4-enoyl-CoA (R08093, EC 4.2.1.17). Catalysed by enoyl-CoA hydratase: Kfla_4929; 3-hydroxyacyl-CoA dehydrogenase / enoyl-CoA hydratase / 3-hydroxybutyryl-CoA epimerase: Kfla_3678.
  3-Hydroxy-5-methylhex-4-enoyl-CoA => 5-Methyl-3-oxo-4-hexenoyl-CoA. 3-Hydroxy-5-methylhex-4-enoyl-CoA + NAD+ <=> 5-Methyl-3-oxo-4-hexenoyl-CoA + NADH + H+ (R08094, EC 1.1.1.35). Catalysed by 3-hydroxyacyl-CoA dehydrogenase / enoyl-CoA hydratase / 3-hydroxybutyryl-CoA epimerase: Kfla_3678.
  5-Methyl-3-oxo-4-hexenoyl-CoA => 3-Methylcrotonyl-CoA. 5-Methyl-3-oxo-4-hexenoyl-CoA + CoA <=> 3-Methylcrotonyl-CoA + Acetyl-CoA (R08095, EC 2.3.1.16). Catalysed by acetyl-CoA acyltransferase: Kfla_3735.
  cis-2-Methyl-5-isopropylhexa-2,5-dienoyl-CoA => 3-Hydroxy-2,6-dimethyl-5-methylene-heptanoyl-CoA. cis-2-Methyl-5-isopropylhexa-2,5-dienoyl-CoA + H2O <=> 3-Hydroxy-2,6-dimethyl-5-methylene-heptanoyl-CoA (R06411, EC 4.2.1.17). Catalysed by enoyl-CoA hydratase: Kfla_4929; 3-hydroxyacyl-CoA dehydrogenase / enoyl-CoA hydratase / 3-hydroxybutyryl-CoA epimerase: Kfla_3678.
  trans-2-Methyl-5-isopropylhexa-2,5-dienoyl-CoA => 3-Hydroxy-2,6-dimethyl-5-methylene-heptanoyl-CoA. trans-2-Methyl-5-isopropylhexa-2,5-dienoyl-CoA + H2O <=> 3-Hydroxy-2,6-dimethyl-5-methylene-heptanoyl-CoA (R06412, EC 4.2.1.17). Catalysed by enoyl-CoA hydratase: Kfla_4929; 3-hydroxyacyl-CoA dehydrogenase / enoyl-CoA hydratase / 3-hydroxybutyryl-CoA epimerase: Kfla_3678.
  Nerol => cis-Citral. Nerol + NADP+ <=> cis-Citral + NADPH + H+ (R08083, EC 1.1.1.183). Catalysed by alcohol/geraniol dehydrogenase (NADP+): Kfla_3954.

Name of this pathway: Pinene, camphor and geraniol degradation - Kribbella flavida
KEGG pathway kfl00907
Class: Metabolism > Metabolism of terpenoids and polyketides
